Histidine metabolism in Streptococcus oralis ERR2221353
Subsystem of AGORA2 Streptococcus oralis ERR2221353, a genome-scale metabolic model of Streptococcus oralis ERR2221353, version 2.01. It holds 4 reactions and 4 genes.

1. Histidase (HISD), EC 4.3.1.3
   L-histidine -> Ammonium + Urocanate  (cytosol)
   Genes: ERR2221353.contigs.RAST.CDS.1288

2. Urocanase (URCN), EC 4.2.1.49
   Water + Urocanate -> 4-Imidazolone-5-propanoate  (cytosol)
   Genes: ERR2221353.contigs.RAST.CDS.1294

3. Imidazolonepropionase (IZPN), EC 3.5.2.7
   4-Imidazolone-5-propanoate + Water -> N-Formimidoyl-L-glutamate + proton  (cytosol)
   Genes: ERR2221353.contigs.RAST.CDS.1295

4. formimidoylglutamase (FGLU), EC 3.5.3.8
   N-Formimidoyl-L-glutamate + Water + proton -> Formamide + L-glutamate  (cytosol)
   Genes: ERR2221353.contigs.RAST.CDS.1287

Genes: ERR2221353.contigs.RAST.CDS.1287, ERR2221353.contigs.RAST.CDS.1288, ERR2221353.contigs.RAST.CDS.1295, ERR2221353.contigs.RAST.CDS.1294